Cell cycle organisation > DNA replication > elongation > DNA polymerase delta complex > component POLD1
Musa acuminata, MapMan bin assignment (PLAZA 5.0)

Identifier: 13.2.3.2.1
Parent bin: Cell cycle organisation > DNA replication > elongation > DNA polymerase delta complex

Genes assigned to this bin (1):
- Ma03_g02710
